UMP biosynthesis via de novo pathway in Diaphorobacter aerolatus

Class: Pyrimidine metabolism. Proteins placed by automatic annotation (unreviewed entries).

Sub-pathway: (S)-dihydroorotate from bicarbonate
Step 1 of 3: carbamoyl-phosphate synthase (glutamine-hydrolyzing) (EC 6.3.5.5); glutaminase (EC 3.5.1.2). Genes: carA (H9K75_03730, A0A7H0GLQ7)
  hydrogencarbonate + L-glutamine + 2 ATP + H2O = carbamoyl phosphate + L-glutamate + 2 ADP + phosphate + 2 H(+) [RHEA:18633]
  L-glutamine + H2O = L-glutamate + NH4(+) [RHEA:15889]
Step 1 of 3: carbamoyl-phosphate synthase (glutamine-hydrolyzing) (EC 6.3.5.5); carbamoyl-phosphate synthase (ammonia) (EC 6.3.4.16). Genes: carB (H9K75_03725, A0A7H0GLQ6)
  hydrogencarbonate + L-glutamine + 2 ATP + H2O = carbamoyl phosphate + L-glutamate + 2 ADP + phosphate + 2 H(+) [RHEA:18633]
  hydrogencarbonate + NH4(+) + 2 ATP = carbamoyl phosphate + 2 ADP + phosphate + 2 H(+) [RHEA:18029]
Step 3 of 3: dihydroorotase (EC 3.5.2.3). Genes: pyrC (H9K75_16090, A0A7H0GHD4)
  (S)-dihydroorotate + H2O = N-carbamoyl-L-aspartate + H(+) [RHEA:24296]

Sub-pathway: orotate from (S)-dihydroorotate (quinone route)
Step 1 of 1: dihydroorotate dehydrogenase (quinone) (EC 1.3.5.2). Genes: pyrD (H9K75_01295, A0A7H0GKQ9)
  (S)-dihydroorotate + a quinone = orotate + a quinol [RHEA:30187]

Sub-pathway: UMP from orotate
Step 1 of 2: orotate phosphoribosyltransferase (EC 2.4.2.10). Genes: pyrE (H9K75_11960, A0A7H0GFS0)
  orotidine 5'-phosphate + diphosphate = orotate + 5-phospho-alpha-D-ribose 1-diphosphate [RHEA:10380]
Step 2 of 2: orotidine-5'-phosphate decarboxylase (EC 4.1.1.23). Genes: pyrF (H9K75_14460, A0A7H0GGQ8)
  orotidine 5'-phosphate + H(+) = UMP + CO2 [RHEA:11596]
